One subsystem of Path2Models BMID000000141109, a genome-scale metabolic model of Sulcia muelleri (strain DMIN): 14 reactions and 16 genes.
The model assigns no subsystems; reactions are grouped by the KEGG pathway of their KEGG reaction, so a group may be only a fragment of its pathway. Arrows are two-way because the pipeline did not curate directions.

1. pyruvate:thiamin diphosphate acetaldehydetransferase (decarboxylating), EC 1.2.4.1, 2.2.1.6, 4.1.1.1
   H(+) + H(+) + pyruvate + Thiamine diphosphate ⇌ CO(2) + 2-Hydroxyethyl-ThPP  (intracellular)
   Genes: DMIN_02070 or DMIN_02490 or DMIN_02580 or DMIN_02590 or DMIN_00990 or DMIN_01770 or DMIN_02500 or MetaCyc_GH69_208_MONOMER or MetaCyc_GH69_250_MONOMER

2. R03270, EC 1.2.4.1
   H(+) + [Dihydrolipoyllysine-residue acetyltransferase] S-acetyldihydrolipoyllysine + Thiamine diphosphate ⇌ 2-Hydroxyethyl-ThPP + Enzyme N6-(lipoyl)lysine  (intracellular)
   Genes: DMIN_02070 or DMIN_02490 or DMIN_00990 or DMIN_01770 or DMIN_02500

3. enzyme N6-(dihydrolipoyl)lysine:NAD+ oxidoreductase, EC 1.8.1.4
   H(+) + NADH(2-) + Enzyme N6-(lipoyl)lysine ⇌ dihydrolipoylprotein + NAD(+)  (intracellular)
   Genes: DMIN_00990 or DMIN_01770 or DMIN_00450 or DMIN_01550 or DMIN_01810 or DMIN_01820 or DMIN_02070 or DMIN_02490 or DMIN_02500

4. acetyl-CoA:enzyme N6-(dihydrolipoyl)lysine S-acetyltransferase, EC 2.3.1.12
   dihydrolipoylprotein + acetyl-CoA(4-) ⇌ CoA + [Dihydrolipoyllysine-residue acetyltransferase] S-acetyldihydrolipoyllysine  (intracellular)
   Genes: DMIN_02500 or DMIN_00990 or DMIN_01770 or DMIN_02070 or DMIN_02490

5. succinyl-CoA:enzyme N6-(dihydrolipoyl)lysine S-succinyltransferase, EC 2.3.1.61
   dihydrolipoylprotein + succinyl-CoA(5-) ⇌ CoA + [Dihydrolipoyllysine-residue succinyltransferase] S-succinyldihydrolipoyllysine  (intracellular)
   Genes: DMIN_01820 or DMIN_00450 or DMIN_00990 or DMIN_01550 or DMIN_01770 or DMIN_01810

6. R03316, EC 1.2.4.2
   [Dihydrolipoyllysine-residue succinyltransferase] S-succinyldihydrolipoyllysine + Thiamine diphosphate ⇌ 3-Carboxy-1-hydroxypropyl-ThPP + Enzyme N6-(lipoyl)lysine  (intracellular)
   Genes: DMIN_01810 or DMIN_00450 or DMIN_00990 or DMIN_01550 or DMIN_01770 or DMIN_01820

7. R00621, EC 1.2.4.2
   2 H(+) + 2-oxoglutarate + Thiamine diphosphate ⇌ CO(2) + 3-Carboxy-1-hydroxypropyl-ThPP  (intracellular)
   Genes: DMIN_01810 or DMIN_00450 or DMIN_00990 or DMIN_01550 or DMIN_01770 or DMIN_01820

8. 2-oxoglutarate:ferredoxin oxidoreductase (decarboxylating), EC 1.2.7.3
   2 H(+) + CO(2) + 2 reduced ferredoxin + succinyl-CoA(5-) ⇌ CoA + 2 oxidized ferredoxin + 2-oxoglutarate  (intracellular)
   Genes: DMIN_00450 or DMIN_01550 or DMIN_00990 or DMIN_01770 or DMIN_01810 or DMIN_01820

9. pyruvate:ferredoxin 2-oxidoreductase (CoA-acetylating), EC 1.2.7.-, 1.2.7.1
   H(+) + CO(2) + reduced ferredoxin + acetyl-CoA(4-) ⇌ CoA + oxidized ferredoxin + pyruvate  (intracellular)
   Genes: DMIN_00990 or DMIN_01770 or DMIN_02070 or DMIN_02490 or DMIN_02500

10. ATP:oxaloacetate carboxy-lyase (transphosphorylating;phosphoenolpyruvate-forming), EC 4.1.1.49
   CO(2) + ADP + phosphoenolpyruvate ⇌ ATP + oxaloacetate  (intracellular)

11. (S)-malate:NAD+ oxidoreductase, EC 1.1.1.299, 1.1.1.37, 1.1.1.38
   H(+) + NADH(2-) + oxaloacetate ⇌ NAD(+) + (S)-malate  (intracellular)
   Genes: MetaCyc_GH69_141_MONOMER

12. Succinate:CoA ligase (ADP-forming), EC 6.2.1.4, 6.2.1.5
   ADP + phosphate + succinyl-CoA(5-) ⇌ CoA + succinate(2-) + ATP  (intracellular)
   Genes: DMIN_00770 or DMIN_01500

13. Succinate:CoA ligase (GDP-forming), EC 6.2.1.4
   H(+) + CoA + succinate(2-) + GTP ⇌ GDP(2-) + phosphate + succinyl-CoA(5-)  (intracellular)
   Genes: DMIN_00770 or DMIN_01500

14. Succinate:CoA ligase (IDP-forming), EC 6.2.1.4
   H(+) + phosphate + IDP + succinyl-CoA(5-) ⇌ CoA + succinate(2-) + ITP(3-)  (intracellular)
   Genes: DMIN_00770 or DMIN_01500

Genes: DMIN_02070, DMIN_02490, DMIN_02580, DMIN_02590, DMIN_00990, DMIN_01770, DMIN_02500, MetaCyc_GH69_208_MONOMER, MetaCyc_GH69_250_MONOMER, DMIN_00450, DMIN_01550, DMIN_01810, DMIN_01820, DMIN_00770, DMIN_01500, MetaCyc_GH69_141_MONOMER

Subsystem: Citrate cycle (TCA cycle)